Pathway: Viral life cycle - HIV-1 - Daphnia pulicaria
KEGG pathway dpz03250
Organism: Daphnia pulicaria (Eukaryotes > Animals > other Arthropods > Crustaceans)
Derived from the reference map by orthology, which does not show that the pathway is active here.
Class: Genetic Information Processing > Information processing in viruses

## Interactions and regulation (reference wiring, genes placed by orthology)
- Hrs binds TSG101.
- Tnpo-SR binds Cpsf6.
- Cpsf6 binds Tnpo-SR.
- Ran binds emb/124312826 [XPO1].
- Cdk9 phosphorylates Nelf-A group (Nelf-A, NELF-B, TH1, Nelf-E) and spt4/Spt5.

## Genes
- 124344420: protein bicaudal D-like [K18739]
- 124315208: PC4 and SFRS1-interacting protein-like isoform X1 [K25057]
- 124329218: putative peptidyl-prolyl cis-trans isomerase dodo [K09578; EC 5.2.1.8]
- Snr1 (124314161): SWI/SNF-related matrix-associated actin-dependent regulator of chromatin subfamily B member 1-A-like [K11648]
- Cpsf6 (124342652): cleavage and polyadenylation specificity factor subunit 6-like isoform X1 [K14398]
- Tnpo-SR (124325894): transportin-3-like [K15436]
- 124342541: E3 SUMO-protein ligase RanBP2-like isoform X1 [K12172; EC 2.3.2.-]
- nej (124314392): histone lysine acetyltransferase CREBBP-like isoform X1 [K04498; EC 2.3.1.48]
- Gcn5 (124349476): histone acetyltransferase KAT2A-like [K06062; EC 2.3.1.48]
- Cdk9 (124328946): cyclin-dependent kinase 9-like [K02211; EC 2.7.11.22, 2.7.11.23]
- 124344174: cyclin-T2-like isoform X1 [K15188]
- 124310952: RNA polymerase II elongation factor Ell-like [K15183]
- 124313513: protein AF-9-like [K15187]
- Nelf-A (124337862): negative elongation factor A-like [K15179]
- NELF-B (124329062): negative elongation factor B-like [K15180]
- TH1 (124312975): negative elongation factor D-like [K15181]
- Nelf-E (124311342): negative elongation factor E-like [K15182]
- spt4 (124315676): transcription elongation factor SPT4-like [K15171]
- Spt5 (124328999): transcription elongation factor SPT5-like [K15172]
- 124312826: exportin-1-like [K14290]
- emb (124325983): exportin-1-like [K14290]
- Ran (124337642): GTP-binding nuclear protein Ran [K07936]
- 124313930: furin-like protease 1 [K01349; EC 3.4.21.75]
- 124344544: furin-like protease 1, isoforms 1/1-X/2 isoform X1 [K01349; EC 3.4.21.75]
- 124348392: furin-like protease 2 [K01349; EC 3.4.21.75]
- Hrs (124327041): hepatocyte growth factor-regulated tyrosine kinase substrate-like isoform X1 [K12182]
- TSG101 (124329371): tumor susceptibility gene 101 protein-like [K12183]
- Vps20 (124320761): charged multivesicular body protein 6-B-like [K12195]
- shrb (124338569): charged multivesicular body protein 4b-like [K12194]
- ALiX (124320258): programmed cell death 6-interacting protein-like isoform X1 [K12200]
- Vps4 (124349702): vacuolar protein sorting-associated protein 4-like [K12196]
